Organism: Utricularia gibba
Source: PlantRegMap
Method: promoter motif matches that lie in conserved elements or pass the FunTFBS conservation filter

Targets with a functional binding site (FunTFBS) (365):
Scf00848.g22229, Scf00416.g17293, Scf00169.g11363, Scf00112.g9033, Scf00121.g9493, Scf01134.g23868, Scf00060.g6187, Scf00088.g7787, Scf01300.g24439, Scf00254.g13884, Scf00198.g12266, Scf00385.g16726, Scf00145.g10428, Scf00419.g17348, Scf00091.g7976, Scf00350.g16042, Scf00706.g20994, Scf00489.g18529, Scf00002.g445, Scf00207.g12583, Scf00043.g4903, Scf00265.g14149, Scf00464.g18103, Scf00056.g5937, Scf00025.g3278,
Scf00279.g14504, Scf00543.g19259, Scf00329.g15597, Scf00112.g9048, Scf00557.g19431, Scf00468.g18176, Scf00205.g12512, Scf00381.g16650, Scf00002.g477, Scf00118.g9349, Scf00025.g3253, Scf00192.g12065, Scf00006.g1165, Scf00026.g3355, Scf00150.g10658, Scf00115.g9183, Scf00143.g10372, Scf00941.g22845, Scf00169.g11386, Scf00329.g15591, Scf00024.g3209, Scf00008.g1456, Scf00030.g3799, Scf00042.g4798, Scf00078.g7218,
Scf01082.g23623, Scf00581.g19735, Scf00142.g10364, Scf00031.g3939, Scf00669.g20660, Scf00200.g12327, Scf00723.g21158, Scf00262.g14082, Scf00052.g5629, Scf00005.g1009, Scf00425.g17452, Scf00974.g23054, Scf00257.g13948, Scf00560.g19458, Scf00110.g8942, Scf00118.g9363, Scf00655.g20519, Scf00151.g10710, Scf00570.g19585, Scf00203.g12446, Scf00254.g13880, Scf00194.g12108, Scf00343.g15884, Scf00025.g3336, Scf00124.g9630,
Scf00807.g21930, Scf00285.g14658, Scf00516.g18912, Scf01160.g23998, Scf00027.g3461, Scf00343.g15891, Scf00571.g19603, Scf00049.g5396, Scf00111.g8984, Scf00034.g4190, Scf00086.g7728, Scf00723.g21150, Scf00762.g21519, Scf00589.g19833, Scf00375.g16522, Scf00116.g9263, Scf00053.g5699, Scf00122.g9543, Scf00050.g5456, Scf00013.g1952, Scf00088.g7795, Scf00133.g10031, Scf00018.g2547, Scf00516.g18913, Scf00034.g4130,
Scf00378.g16599, Scf00277.g14462, Scf00010.g1655, Scf00053.g5700, Scf00012.g1880, Scf00941.g22843, Scf00766.g21559, Scf00840.g22158, Scf00094.g8169, Scf00015.g2190, Scf00040.g4657, Scf00077.g7186, Scf00710.g21036, Scf00964.g22998, Scf01086.g23652, Scf00521.g18981, Scf00104.g8681, Scf00041.g4705, Scf00517.g18928, Scf00378.g16600, Scf00034.g4110, Scf00262.g14071, Scf00445.g17810, Scf00375.g16523, Scf00035.g4270,
Scf00124.g9662, Scf00568.g19557, Scf00011.g1743, Scf00015.g2220, Scf00731.g21235, Scf00157.g10921, Scf00190.g11977, Scf00018.g2609, Scf00951.g22911, Scf00468.g18177, Scf00153.g10757, Scf00018.g2622, Scf00001.g99, Scf00101.g8503, Scf00005.g986, Scf00131.g9931, Scf00706.g20995, Scf00020.g2753, Scf00218.g12952, Scf00013.g1998, Scf00022.g2991, Scf00173.g11479, Scf00735.g21282, Scf00024.g3208, Scf00145.g10446,
Scf00042.g4820, Scf00475.g18274, Scf00003.g729, Scf00057.g5958, Scf00895.g22562, Scf00606.g20018, Scf00127.g9752, Scf00056.g5903, Scf00253.g13869, Scf00445.g17808, Scf00329.g15592, Scf00044.g5043, Scf01296.g24431, Scf01297.g24434, Scf00133.g10044, Scf00520.g18970, Scf00434.g17626, Scf00058.g6069, Scf00948.g22890, Scf00030.g3819, Scf00954.g22935, Scf00252.g13841, Scf00110.g8943, Scf01317.g24494, Scf00787.g21758,
Scf00601.g19958, Scf00161.g11079, Scf00195.g12153, Scf00053.g5697, Scf00392.g16836, Scf00207.g12563, Scf00033.g4068, Scf00087.g7776, Scf00048.g5301, Scf00504.g18718, Scf00018.g2548, Scf00518.g18943, Scf00287.g14715, Scf00061.g6269, Scf00017.g2429, Scf00892.g22534, Scf00008.g1415, Scf00014.g2076, Scf00606.g20019, Scf00110.g8970, Scf00523.g19002, Scf00593.g19873, Scf00170.g11427, Scf00915.g22696, Scf00089.g7872,
Scf00207.g12584, Scf00170.g11428, Scf00769.g21589, Scf00348.g15983, Scf00001.g209, Scf00203.g12442, Scf00163.g11156, Scf00063.g6383, Scf00277.g14456, Scf00138.g10177, Scf00199.g12303, Scf00008.g1434, Scf00167.g11293, Scf00340.g15836, Scf00101.g8509, Scf00009.g1585, Scf00104.g8653, Scf00107.g8795, Scf01306.g24463, Scf00262.g14081, Scf00192.g12054, Scf00153.g10756, Scf00031.g3930, Scf00039.g4569, Scf00159.g10973,
Scf00077.g7185, Scf00506.g18760, Scf00641.g20361, Scf00397.g16957, Scf00002.g417, Scf00159.g10972, Scf00211.g12679, Scf00208.g12602, Scf00435.g17629, Scf00895.g22561, Scf00118.g9362, Scf00058.g6050, Scf00055.g5837, Scf00260.g14024, Scf00244.g13640, Scf00407.g17144, Scf00190.g12005, Scf00036.g4295, Scf00476.g18287, Scf00169.g11370, Scf00749.g21399, Scf00302.g15048, Scf00979.g23088, Scf00124.g9648, Scf00343.g15875,
Scf00013.g2043, Scf00115.g9202, Scf00361.g16270, Scf00133.g10030, Scf00220.g12988, Scf00157.g10904, Scf00253.g13853, Scf00001.g128, Scf00295.g14893, Scf00031.g3896, Scf00036.g4371, Scf00153.g10750, Scf00002.g476, Scf00012.g1873, Scf00167.g11294, Scf00518.g18944, Scf00199.g12304, Scf00088.g7794, Scf00350.g16038, Scf00435.g17628, Scf00033.g4067, Scf00182.g11730, Scf00480.g18342, Scf00015.g2169, Scf00216.g12871,
Scf00160.g11064, Scf00468.g18180, Scf00031.g3895, Scf00052.g5628, Scf00008.g1435, Scf00968.g23025, Scf00190.g12004, Scf00033.g4033, Scf00279.g14499, Scf00077.g7184, Scf00257.g13947, Scf00161.g11085, Scf00140.g10267, Scf00121.g9494, Scf00034.g4191, Scf00336.g15748, Scf00001.g89, Scf00582.g19739, Scf00188.g11930, Scf00485.g18447, Scf00169.g11371, Scf00050.g5457, Scf00087.g7741, Scf00024.g3221, Scf00573.g19629,
Scf00802.g21891, Scf00087.g7763, Scf00022.g3011, Scf00118.g9381, Scf00126.g9731, Scf00008.g1404, Scf00513.g18859, Scf00581.g19733, Scf00038.g4493, Scf00901.g22602, Scf00891.g22530, Scf00001.g147, Scf00191.g12029, Scf00504.g18728, Scf00702.g20960, Scf00008.g1389, Scf00008.g1405, Scf00389.g16797, Scf00197.g12233, Scf01198.g24132, Scf00157.g10922, Scf00351.g16049, Scf00036.g4325, Scf00069.g6763, Scf00102.g8578,
Scf00053.g5696, Scf01002.g23198, Scf00297.g14957, Scf00503.g18716, Scf00017.g2462, Scf00545.g19286, Scf01191.g24108, Scf00248.g13741, Scf00485.g18446, Scf00963.g22997, Scf00242.g13603, Scf00313.g15260, Scf00237.g13487, Scf00434.g17607, Scf00140.g10260, Scf00048.g5321, Scf00248.g13735, Scf00025.g3328, Scf00841.g22166, Scf00400.g17017, Scf00197.g12225, Scf00145.g10447, Scf00023.g3125, Scf00115.g9193, Scf00023.g3080,
Scf00174.g11526, Scf00160.g11043, Scf00392.g16846, Scf00282.g14590, Scf00406.g17116, Scf00783.g21720, Scf00169.g11362, Scf00001.g34, Scf00105.g8746, Scf00012.g1831, Scf00485.g18445, Scf00012.g1879, Scf00043.g4889, Scf00168.g11330, Scf00207.g12570

Targets with a motif in a conserved element (890):
Scf00001.g105, Scf00001.g125, Scf00001.g133, Scf00001.g139, Scf00001.g155, Scf00001.g226, Scf00001.g240, Scf00001.g244, Scf00001.g300, Scf00001.g324, Scf00001.g347, Scf00001.g380, Scf00001.g5, Scf00001.g55, Scf00001.g60, Scf00001.g61, Scf00001.g62, Scf00001.g95, Scf00002.g457, Scf00002.g465, Scf00002.g467, Scf00002.g470, Scf00003.g596, Scf00003.g608, Scf00003.g634,
Scf00003.g635, Scf00003.g648, Scf00003.g667, Scf00003.g673, Scf00003.g679, Scf00003.g708, Scf00003.g718, Scf00004.g798, Scf00004.g799, Scf00004.g800, Scf00004.g831, Scf00004.g833, Scf00004.g834, Scf00004.g849, Scf00004.g860, Scf00004.g863, Scf00004.g868, Scf00005.g1004, Scf00005.g1006, Scf00005.g1052, Scf00005.g1053, Scf00005.g935, Scf00005.g950, Scf00005.g997, Scf00005.g998,
Scf00006.g1106, Scf00006.g1151, Scf00006.g1153, Scf00006.g1171, Scf00006.g1200, Scf00007.g1212, Scf00007.g1213, Scf00007.g1214, Scf00007.g1230, Scf00007.g1260, Scf00007.g1289, Scf00007.g1290, Scf00008.g1342, Scf00008.g1385, Scf00008.g1391, Scf00008.g1426, Scf00010.g1595, Scf00010.g1621, Scf00010.g1622, Scf00010.g1630, Scf00010.g1661, Scf00010.g1680, Scf00010.g1681, Scf00011.g1710, Scf00011.g1742,
Scf00011.g1816, Scf00012.g1822, Scf00012.g1841, Scf00012.g1851, Scf00012.g1853, Scf00012.g1862, Scf00012.g1869, Scf00012.g1912, Scf00013.g1970, Scf00013.g1990, Scf00014.g2077, Scf00014.g2096, Scf00014.g2097, Scf00014.g2140, Scf00014.g2141, Scf00014.g2142, Scf00014.g2147, Scf00014.g2148, Scf00015.g2158, Scf00016.g2303, Scf00016.g2323, Scf00016.g2326, Scf00016.g2386, Scf00017.g2419, Scf00017.g2420,
Scf00017.g2441, Scf00017.g2450, Scf00017.g2459, Scf00017.g2481, Scf00017.g2483, Scf00017.g2491, Scf00018.g2582, Scf00018.g2589, Scf00018.g2591, Scf00018.g2592, Scf00018.g2605, Scf00018.g2635, Scf00018.g2636, Scf00019.g2642, Scf00019.g2652, Scf00019.g2668, Scf00019.g2669, Scf00019.g2689, Scf00019.g2705, Scf00019.g2706, Scf00019.g2709, Scf00019.g2747, Scf00020.g2768, Scf00020.g2772, Scf00020.g2847,
Scf00021.g2925, Scf00021.g2926, Scf00021.g2954, Scf00021.g2960, Scf00021.g2962, Scf00022.g3017, Scf00022.g3018, Scf00022.g3041, Scf00023.g3077, Scf00023.g3092, Scf00023.g3124, Scf00023.g3141, Scf00023.g3158, Scf00023.g3160, Scf00023.g3164, Scf00024.g3186, Scf00024.g3237, Scf00025.g3285, Scf00025.g3314, Scf00026.g3340, Scf00026.g3356, Scf00026.g3418, Scf00027.g3451, Scf00027.g3472, Scf00027.g3513,
Scf00027.g3518, Scf00028.g3524, Scf00028.g3530, Scf00028.g3541, Scf00028.g3542, Scf00028.g3549, Scf00028.g3561, Scf00028.g3572, Scf00028.g3573, Scf00029.g3646, Scf00029.g3663, Scf00029.g3697, Scf00030.g3782, Scf00030.g3798, Scf00030.g3800, Scf00030.g3801, Scf00031.g3874, Scf00031.g3913, Scf00031.g3923, Scf00032.g3943, Scf00032.g3960, Scf00032.g4014, Scf00033.g4044, Scf00033.g4045, Scf00033.g4052,
Scf00033.g4072, Scf00033.g4079, Scf00033.g4096, Scf00034.g4174, Scf00035.g4195, Scf00035.g4268, Scf00035.g4269, Scf00035.g4275, Scf00035.g4276, Scf00035.g4277, Scf00036.g4293, Scf00036.g4346, Scf00036.g4347, Scf00036.g4348, Scf00036.g4354, Scf00036.g4362, Scf00037.g4379, Scf00037.g4406, Scf00037.g4407, Scf00037.g4412, Scf00037.g4424, Scf00038.g4463, Scf00040.g4625, Scf00040.g4629, Scf00040.g4642,
Scf00040.g4661, Scf00040.g4688, Scf00041.g4704, Scf00041.g4708, Scf00042.g4801, Scf00042.g4802, Scf00042.g4804, Scf00042.g4806, Scf00042.g4829, Scf00042.g4839, Scf00042.g4867, Scf00043.g4882, Scf00043.g4883, Scf00043.g4884, Scf00043.g4897, Scf00043.g4899, Scf00043.g4919, Scf00044.g4986, Scf00044.g4993, Scf00044.g5008, Scf00044.g5017, Scf00044.g5029, Scf00044.g5030, Scf00044.g5042, Scf00045.g5050,
Scf00045.g5071, Scf00045.g5110, Scf00046.g5143, Scf00046.g5183, Scf00046.g5200, Scf00046.g5201, Scf00048.g5324, Scf00049.g5393, Scf00049.g5397, Scf00050.g5468, Scf00051.g5505, Scf00051.g5539, Scf00051.g5540, Scf00051.g5541, Scf00051.g5542, Scf00051.g5543, Scf00052.g5631, Scf00053.g5707, Scf00053.g5708, Scf00053.g5713, Scf00054.g5752, Scf00054.g5754, Scf00055.g5801, Scf00055.g5823, Scf00055.g5836,
Scf00056.g5884, Scf00056.g5904, Scf00056.g5905, Scf00056.g5911, Scf00057.g5974, Scf00057.g5975, Scf00059.g6121, Scf00059.g6143, Scf00060.g6151, Scf00060.g6152, Scf00060.g6177, Scf00060.g6198, Scf00061.g6222, Scf00061.g6251, Scf00061.g6252, Scf00061.g6267, Scf00062.g6286, Scf00062.g6290, Scf00062.g6326, Scf00062.g6329, Scf00063.g6352, Scf00064.g6434, Scf00065.g6491, Scf00066.g6533, Scf00066.g6541,
Scf00067.g6613, Scf00068.g6655, Scf00068.g6662, Scf00068.g6666, Scf00068.g6667, Scf00068.g6674, Scf00068.g6694, Scf00069.g6754, Scf00069.g6760, Scf00071.g6842, Scf00072.g6888, Scf00073.g6922, Scf00073.g6937, Scf00073.g6944, Scf00073.g6961, Scf00074.g7008, Scf00074.g7010, Scf00074.g7020, Scf00077.g7158, Scf00077.g7166, Scf00077.g7173, Scf00078.g7195, Scf00078.g7226, Scf00078.g7252, Scf00078.g7256,
Scf00078.g7259, Scf00079.g7274, Scf00079.g7301, Scf00079.g7302, Scf00079.g7303, Scf00080.g7323, Scf00080.g7327, Scf00080.g7351, Scf00081.g7405, Scf00081.g7444, Scf00082.g7450, Scf00082.g7455, Scf00082.g7456, Scf00082.g7470, Scf00082.g7492, Scf00082.g7511, Scf00083.g7538, Scf00083.g7568, Scf00084.g7634, Scf00085.g7661, Scf00086.g7686, Scf00086.g7706, Scf00087.g7744, Scf00087.g7748, Scf00087.g7751,
Scf00088.g7789, Scf00088.g7799, Scf00088.g7814, Scf00088.g7815, Scf00088.g7828, Scf00088.g7834, Scf00089.g7866, Scf00090.g7904, Scf00090.g7954, Scf00091.g7972, Scf00091.g7973, Scf00092.g8019, Scf00092.g8055, Scf00093.g8082, Scf00093.g8092, Scf00094.g8129, Scf00094.g8144, Scf00094.g8175, Scf00094.g8176, Scf00095.g8184, Scf00095.g8190, Scf00096.g8247, Scf00096.g8284, Scf00097.g8294, Scf00097.g8314,
Scf00098.g8369, Scf00098.g8379, Scf00098.g8380, Scf00098.g8390, Scf00098.g8391, Scf00099.g8403, Scf00100.g8423, Scf00100.g8440, Scf00102.g8583, Scf00103.g8611, Scf00103.g8620, Scf00104.g8675, Scf00104.g8683, Scf00105.g8692, Scf00105.g8693, Scf00105.g8716, Scf00107.g8818, Scf00108.g8838, Scf00108.g8843, Scf00108.g8851, Scf00108.g8852, Scf00108.g8855, Scf00108.g8869, Scf00110.g8921, Scf00110.g8947,
Scf00111.g8986, Scf00111.g9000, Scf00111.g9027, Scf00112.g9073, Scf00112.g9077, Scf00112.g9083, Scf00113.g9092, Scf00113.g9096, Scf00114.g9151, Scf00115.g9170, Scf00115.g9182, Scf00115.g9192, Scf00116.g9254, Scf00116.g9260, Scf00116.g9271, Scf00116.g9274, Scf00117.g9286, Scf00117.g9288, Scf00117.g9302, Scf00117.g9319, Scf00117.g9320, Scf00118.g9335, Scf00121.g9489, Scf00121.g9499, Scf00122.g9528,
Scf00122.g9540, Scf00122.g9541, Scf00123.g9568, Scf00123.g9586, Scf00123.g9592, Scf00124.g9640, Scf00125.g9676, Scf00125.g9689, Scf00126.g9723, Scf00126.g9729, Scf00127.g9755, Scf00127.g9756, Scf00127.g9778, Scf00127.g9800, Scf00129.g9851, Scf00129.g9852, Scf00129.g9867, Scf00129.g9869, Scf00130.g9889, Scf00130.g9890, Scf00132.g9961, Scf00132.g9974, Scf00132.g9978, Scf00133.g10020, Scf00133.g10021,
Scf00133.g10041, Scf00133.g10042, Scf00133.g10054, Scf00134.g10079, Scf00134.g10080, Scf00134.g10088, Scf00136.g10124, Scf00138.g10195, Scf00138.g10209, Scf00139.g10224, Scf00146.g10480, Scf00146.g10481, Scf00146.g10489, Scf00147.g10511, Scf00147.g10514, Scf00148.g10578, Scf00150.g10654, Scf00153.g10753, Scf00153.g10768, Scf00153.g10772, Scf00156.g10878, Scf00157.g10892, Scf00157.g10898, Scf00158.g10948, Scf00158.g10957,
Scf00160.g11038, Scf00160.g11049, Scf00160.g11054, Scf00161.g11073, Scf00161.g11089, Scf00161.g11090, Scf00162.g11119, Scf00162.g11120, Scf00163.g11150, Scf00164.g11217, Scf00164.g11218, Scf00165.g11240, Scf00167.g11295, Scf00167.g11304, Scf00169.g11365, Scf00170.g11398, Scf00170.g11403, Scf00170.g11419, Scf00173.g11494, Scf00173.g11509, Scf00180.g11700, Scf00184.g11793, Scf00185.g11827, Scf00185.g11829, Scf00186.g11840,
Scf00190.g11987, Scf00191.g12018, Scf00191.g12020, Scf00192.g12049, Scf00193.g12105, Scf00194.g12124, Scf00196.g12176, Scf00196.g12180, Scf00196.g12181, Scf00196.g12195, Scf00197.g12237, Scf00197.g12251, Scf00198.g12255, Scf00198.g12282, Scf00199.g12296, Scf00199.g12301, Scf00199.g12311, Scf00200.g12355, Scf00202.g12409, Scf00202.g12415, Scf00203.g12439, Scf00204.g12481, Scf00204.g12482, Scf00204.g12487, Scf00204.g12488,
Scf00205.g12518, Scf00205.g12520, Scf00206.g12548, Scf00206.g12549, Scf00207.g12573, Scf00207.g12580, Scf00207.g12581, Scf00208.g12607, Scf00208.g12613, Scf00210.g12673, Scf00211.g12689, Scf00211.g12701, Scf00213.g12755, Scf00213.g12756, Scf00213.g12764, Scf00213.g12767, Scf00213.g12768, Scf00213.g12779, Scf00217.g12884, Scf00218.g12937, Scf00220.g12993, Scf00221.g13015, Scf00221.g13016, Scf00222.g13037, Scf00222.g13047,
Scf00222.g13048, Scf00224.g13079, Scf00226.g13157, Scf00226.g13158, Scf00227.g13192, Scf00229.g13238, Scf00229.g13241, Scf00229.g13243, Scf00230.g13265, Scf00230.g13266, Scf00230.g13286, Scf00233.g13365, Scf00237.g13477, Scf00237.g13480, Scf00238.g13516, Scf00239.g13526, Scf00239.g13527, Scf00242.g13595, Scf00242.g13596, Scf00247.g13711, Scf00250.g13771, Scf00253.g13863, Scf00254.g13876, Scf00254.g13877, Scf00260.g14034,
Scf00264.g14133, Scf00266.g14161, Scf00266.g14162, Scf00266.g14165, Scf00266.g14170, Scf00267.g14192, Scf00268.g14222, Scf00270.g14274, Scf00271.g14314, Scf00274.g14371, Scf00274.g14377, Scf00282.g14593, Scf00283.g14624, Scf00288.g14717, Scf00288.g14722, Scf00288.g14740, Scf00291.g14795, Scf00293.g14829, Scf00293.g14830, Scf00294.g14852, Scf00295.g14873, Scf00296.g14907, Scf00297.g14947, Scf00297.g14948, Scf00300.g15009,
Scf00302.g15042, Scf00302.g15043, Scf00303.g15068, Scf00304.g15093, Scf00305.g15127, Scf00306.g15147, Scf00306.g15158, Scf00309.g15199, Scf00309.g15211, Scf00321.g15418, Scf00321.g15426, Scf00322.g15445, Scf00323.g15458, Scf00323.g15459, Scf00324.g15495, Scf00325.g15520, Scf00328.g15566, Scf00331.g15637, Scf00331.g15640, Scf00333.g15670, Scf00334.g15689, Scf00334.g15694, Scf00336.g15733, Scf00336.g15734, Scf00336.g15751,
Scf00340.g15817, Scf00340.g15820, Scf00340.g15824, Scf00340.g15825, Scf00341.g15856, Scf00341.g15863, Scf00342.g15873, Scf00343.g15889, Scf00344.g15904, Scf00345.g15920, Scf00345.g15921, Scf00346.g15952, Scf00348.g15988, Scf00353.g16110, Scf00353.g16111, Scf00353.g16112, Scf00353.g16116, Scf00355.g16144, Scf00355.g16154, Scf00361.g16265, Scf00362.g16286, Scf00364.g16332, Scf00365.g16337, Scf00366.g16351, Scf00368.g16409,
Scf00368.g16410, Scf00371.g16451, Scf00371.g16456, Scf00374.g16503, Scf00376.g16546, Scf00382.g16684, Scf00382.g16685, Scf00386.g16740, Scf00387.g16753, Scf00387.g16759, Scf00389.g16795, Scf00389.g16796, Scf00390.g16812, Scf00393.g16873, Scf00394.g16890, Scf00396.g16931, Scf00396.g16932, Scf00397.g16950, Scf00400.g16997, Scf00400.g17021, Scf00401.g17034, Scf00405.g17108, Scf00405.g17109, Scf00407.g17128, Scf00409.g17171,
Scf00410.g17185, Scf00410.g17186, Scf00411.g17208, Scf00415.g17272, Scf00415.g17281, Scf00417.g17313, Scf00417.g17326, Scf00419.g17359, Scf00422.g17395, Scf00424.g17428, Scf00425.g17446, Scf00425.g17450, Scf00430.g17536, Scf00434.g17608, Scf00438.g17679, Scf00441.g17726, Scf00441.g17727, Scf00441.g17736, Scf00441.g17737, Scf00444.g17794, Scf00444.g17795, Scf00444.g17796, Scf00444.g17798, Scf00448.g17857, Scf00448.g17858,
Scf00450.g17893, Scf00452.g17913, Scf00453.g17931, Scf00453.g17939, Scf00453.g17944, Scf00454.g17951, Scf00454.g17952, Scf00456.g17998, Scf00461.g18072, Scf00469.g18183, Scf00472.g18225, Scf00472.g18229, Scf00474.g18263, Scf00474.g18266, Scf00475.g18275, Scf00477.g18295, Scf00479.g18319, Scf00481.g18351, Scf00485.g18441, Scf00486.g18459, Scf00487.g18473, Scf00488.g18500, Scf00488.g18503, Scf00488.g18504, Scf00488.g18510,
Scf00488.g18511, Scf00489.g18516, Scf00489.g18532, Scf00493.g18575, Scf00499.g18656, Scf00503.g18708, Scf00506.g18754, Scf00506.g18762, Scf00514.g18874, Scf00518.g18945, Scf00521.g18984, Scf00529.g19058, Scf00530.g19078, Scf00531.g19087, Scf00536.g19164, Scf00540.g19212, Scf00540.g19213, Scf00541.g19239, Scf00541.g19240, Scf00543.g19268, Scf00545.g19287, Scf00553.g19382, Scf00562.g19477, Scf00563.g19489, Scf00564.g19508,
Scf00564.g19510, Scf00564.g19513, Scf00568.g19559, Scf00570.g19581, Scf00570.g19582, Scf00570.g19583, Scf00577.g19688, Scf00577.g19694, Scf00583.g19761, Scf00586.g19791, Scf00586.g19796, Scf00590.g19841, Scf00590.g19842, Scf00594.g19880, Scf00596.g19891, Scf00601.g19955, Scf00601.g19956, Scf00603.g19985, Scf00606.g20020, Scf00608.g20047, Scf00611.g20073, Scf00611.g20074, Scf00621.g20162, Scf00624.g20184, Scf00624.g20187,
Scf00632.g20272, Scf00633.g20281, Scf00635.g20309, Scf00638.g20329, Scf00640.g20357, Scf00641.g20363, Scf00642.g20382, Scf00648.g20446, Scf00649.g20451, Scf00656.g20532, Scf00657.g20536, Scf00658.g20554, Scf00661.g20575, Scf00661.g20580, Scf00667.g20635, Scf00668.g20650, Scf00674.g20712, Scf00678.g20740, Scf00687.g20807, Scf00689.g20820, Scf00689.g20822, Scf00690.g20840, Scf00693.g20863, Scf00694.g20881, Scf00696.g20898,
Scf00696.g20900, Scf00698.g20916, Scf00701.g20946, Scf00702.g20968, Scf00706.g21002, Scf00709.g21023, Scf00711.g21047, Scf00720.g21128, Scf00721.g21134, Scf00723.g21159, Scf00727.g21194, Scf00728.g21205, Scf00728.g21206, Scf00728.g21208, Scf00728.g21209, Scf00728.g21211, Scf00733.g21257, Scf00735.g21275, Scf00742.g21338, Scf00742.g21339, Scf00744.g21362, Scf00744.g21363, Scf00749.g21400, Scf00750.g21412, Scf00761.g21512,
Scf00764.g21545, Scf00766.g21557, Scf00766.g21561, Scf00767.g21577, Scf00773.g21634, Scf00780.g21682, Scf00781.g21699, Scf00783.g21723, Scf00789.g21772, Scf00789.g21780, Scf00789.g21781, Scf00803.g21898, Scf00805.g21914, Scf00807.g21932, Scf00818.g22006, Scf00823.g22029, Scf00826.g22053, Scf00828.g22075, Scf00828.g22076, Scf00837.g22123, Scf00837.g22128, Scf00837.g22129, Scf00848.g22231, Scf00848.g22232, Scf00851.g22259,
Scf00862.g22319, Scf00865.g22349, Scf00872.g22394, Scf00877.g22427, Scf00886.g22491, Scf00892.g22541, Scf00896.g22568, Scf00897.g22582, Scf00904.g22621, Scf00907.g22640, Scf00909.g22649, Scf00910.g22656, Scf00921.g22739, Scf00924.g22751, Scf00924.g22759, Scf00927.g22771, Scf00946.g22875, Scf00949.g22896, Scf00954.g22933, Scf00954.g22934, Scf00956.g22948, Scf00956.g22949, Scf00976.g23068, Scf00987.g23131, Scf00989.g23145,
Scf00989.g23148, Scf00990.g23155, Scf01003.g23206, Scf01027.g23343, Scf01031.g23364, Scf01035.g23391, Scf01039.g23404, Scf01045.g23439, Scf01047.g23446, Scf01048.g23448, Scf01048.g23455, Scf01049.g23462, Scf01054.g23483, Scf01060.g23514, Scf01082.g23625, Scf01082.g23627, Scf01084.g23641, Scf01089.g23668, Scf01089.g23670, Scf01099.g23712, Scf01099.g23713, Scf01153.g23967, Scf01154.g23970, Scf01166.g24017, Scf01166.g24018,
Scf01173.g24041, Scf01181.g24068, Scf01183.g24072, Scf01198.g24137, Scf01205.g24156, Scf01222.g24216, Scf01230.g24240, Scf01237.g24264, Scf01237.g24266, Scf01246.g24289, Scf01265.g24353, Scf01274.g24372, Scf01276.g24382, Scf01279.g24390, Scf01296.g24430

Regulon: Scf00133.g10028 targets
